LPS core biosynthesis in Putridiphycobacter roseus

Class: Bacterial outer membrane biogenesis. Proteins placed by automatic annotation (unreviewed entries).

Member: lipid IVA 3-deoxy-D-manno-octulosonic acid transferase (EC 2.4.99.12). Genes: DNU06_01485 (A0A2W1NHF8)
  lipid IVA (E. coli) + CMP-3-deoxy-beta-D-manno-octulosonate = alpha-Kdo-(2->6)-lipid IVA (E. coli) + CMP + H(+) [RHEA:28066]
